Organism: Phoenix dactylifera

Inferred computationally, by protein orthology, from the curated rice pathway; names of forms and residue numbers follow that pathway's proteins.

Steps (the source gives no order):

Step 1: Expression of MADS14
Outputs: Homologues of MADS15
Compartment: nucleoplasm
Where:
  Homologues of MADS15 = any of PDK_30s1067671g003, PDK_30s685621g001

Step 2: Expression of MADS15
Outputs: Homologues of MADS15
Compartment: nucleoplasm
Activators (+): FAC (Hd3a:14-3-3:FD1) | FAC (RFT1:14-3-3:FD1)
Where:
  FAC (Hd3a:14-3-3:FD1) = complex of 2 Ghost homologue of Phosphorylated FD1, Hd3a:14-3-3 tetramer
  Hd3a:14-3-3 tetramer = complex of 2 Homologues of Hd3a, 2 PDK_30s1080871g001
  Homologues of Hd3a = any of PDK_30s997131g001, PDK_30s1179671g006, PDK_30s715671g001, PDK_30s754971g004, PDK_30s915331g007
  FAC (RFT1:14-3-3:FD1) = complex of Hd3a:14-3-3 tetramer, 2 Ghost homologue of Phosphorylated FD1 at S192

Step 3: Translocation of Hd3a:14-3-3 tetramer
Hd3a:GF14C heterotetramer [cytosol] → Hd3a:14-3-3 tetramer [nucleoplasm]
Where:
  Hd3a:GF14C heterotetramer = complex of 2 PDK_30s1080871g001, 2 Homologues of Hd3a

Step 4: Translocation of RFT1:14-3-3 tetramer
Hd3a:GF14C heterotetramer [cytosol] → Hd3a:14-3-3 tetramer [nucleoplasm]

Participating genes (8): PDK_30s1067671g003, PDK_30s1080871g001, PDK_30s1179671g006, PDK_30s685621g001, PDK_30s715671g001, PDK_30s754971g004, PDK_30s915331g007, PDK_30s997131g001

These steps make up the pathway: Transition from vegetative to reproductive shoot apical meristem
Plant Reactome R-PDA-8934257; GO: inflorescence development (GO:0010229)

Parent pathway: Inflorescence development